A KEGG organism pathway
Organism: Pseudomonas sp. StFLB209 (Prokaryotes > Bacteria > other Gammaproteobacteria > Pseudomonas)
Genes are placed on KEGG's reference pathway by orthology. The organism may not use every step.

## Reaction sequence 1
(1) Phosphatidate => CDP-diacylglycerol. CTP + Phosphatidate <=> Diphosphate + CDP-diacylglycerol (R01799, EC 2.7.7.41). Catalysed by phosphatidate cytidylyltransferase: cdsA-2 (PSCI_1806), PSCI_3156.
(2) CDP-diacylglycerol => Phosphatidylserine. CDP-diacylglycerol + L-Serine <=> CMP + Phosphatidylserine (R01800, EC 2.7.8.8). Catalysed by CDP-diacylglycerol---serine O-phosphatidyltransferase: pssA (PSCI_5472); CDP-diacylglycerol---serine O-phosphatidyltransferase: PSCI_0958.
(3) Phosphatidylserine => Phosphatidylethanolamine. Phosphatidylserine <=> Phosphatidylethanolamine + CO2 (R02055, EC 4.1.1.65). Catalysed by phosphatidylserine decarboxylase: PSCI_2349.

## Further reactions
* 1,2-Diacyl-sn-glycerol => Phosphatidate. ATP + 1,2-Diacyl-sn-glycerol <=> ADP + Phosphatidate (R02240, EC 2.7.1.107). Catalysed by diacylglycerol kinase (ATP): PSCI_3195.
* sn-Glycero-3-phosphocholine => sn-Glycerol 3-phosphate + Choline. sn-Glycero-3-phosphocholine + H2O <=> Choline + sn-Glycerol 3-phosphate (R01030, EC 3.1.4.46). Catalysed by glycerophosphoryl diester phosphodiesterase: PSCI_3767, PSCI_5471.
* sn-Glycerol 3-phosphate <=> Glycerone phosphate. sn-Glycerol 3-phosphate + NAD+ <=> Glycerone phosphate + NADH + H+ (R00842, EC 1.1.1.94). Catalysed by glycerol-3-phosphate dehydrogenase (NAD(P)+): gpsA (PSCI_4902).
* 1-Acyl-sn-glycerol 3-phosphate => Phosphatidate. Phosphatidate + CoA <=> 1-Acyl-sn-glycerol 3-phosphate + Acyl-CoA (R02241, EC 2.3.1.51). Catalysed by 1-acyl-sn-glycerol-3-phosphate acyltransferase: PSCI_1700.
* sn-Glycerol 3-phosphate <=> Glycerone phosphate. sn-Glycerol 3-phosphate + NADP+ <=> Glycerone phosphate + NADPH + H+ (R00844, EC 1.1.1.94). Catalysed by glycerol-3-phosphate dehydrogenase (NAD(P)+): gpsA.
* sn-Glycerol 3-phosphate <=> Glycerone phosphate. sn-Glycerol 3-phosphate + FAD <=> Glycerone phosphate + FADH2 (R00848, EC 1.1.5.3). Catalysed by glycerol-3-phosphate dehydrogenase: PSCI_0503.
* sn-Glycerol 3-phosphate => 1-Acyl-sn-glycerol 3-phosphate. sn-Glycerol 3-phosphate + Acyl-CoA <=> 1-Acyl-sn-glycerol 3-phosphate + CoA (R00851, EC 2.3.1.15). Catalysed by glycerol-3-phosphate O-acyltransferase: PSCI_3138.
* sn-Glycerol 3-phosphate => 1-Acyl-sn-glycerol 3-phosphate. Acyl phosphate + sn-Glycerol 3-phosphate <=> 1-Acyl-sn-glycerol 3-phosphate + Orthophosphate (R12241, EC 2.3.1.275). Catalysed by acyl phosphate:glycerol-3-phosphate acyltransferase: PSCI_1249.
* Ethanolamine <=> Acetaldehyde. Ethanolamine <=> Acetaldehyde + Ammonia (R00749, EC 4.3.1.7). Catalysed by ethanolamine ammonia-lyase large subunit: PSCI_2097; ethanolamine ammonia-lyase small subunit: PSCI_2096.
* sn-Glycero-3-phosphoethanolamine => Ethanolamine + sn-Glycerol 3-phosphate. sn-Glycero-3-phosphoethanolamine + H2O <=> Ethanolamine + sn-Glycerol 3-phosphate (R01470, EC 3.1.4.46). Catalysed by glycerophosphoryl diester phosphodiesterase: PSCI_3767, PSCI_5471.
* CDP-diacylglycerol => Phosphatidylglycerophosphate. CDP-diacylglycerol + sn-Glycerol 3-phosphate <=> CMP + Phosphatidylglycerophosphate (R01801, EC 2.7.8.5). Catalysed by CDP-diacylglycerol---glycerol-3-phosphate 3-phosphatidyltransferase: PSCI_4027.
* Phosphatidylglycerophosphate => Phosphatidylglycerol. Phosphatidylglycerophosphate + H2O <=> Phosphatidylglycerol + Orthophosphate (R02029, EC 3.1.3.27). Catalysed by phosphatidylglycerophosphatase A: PSCI_1134.
* Phosphatidylglycerol => Cardiolipin. 2 Phosphatidylglycerol <=> Cardiolipin + Glycerol (R07390, EC 2.7.8.-). Catalysed by cardiolipin synthase A/B: cls (PSCI_1813), PSCI_3735.
* Phosphatidylglycerol => Cardiolipin. Phosphatidylglycerol + Phosphatidylethanolamine <=> Cardiolipin + Ethanolamine (R11062, EC 2.7.8.-). Catalysed by cardiolipin synthase C: PSCI_1604.
* CDP-diacylglycerol => Phosphatidylcholine. CDP-diacylglycerol + Choline <=> CMP + Phosphatidylcholine (R05794, EC 2.7.8.24). Catalysed by phosphatidylcholine synthase: PSCI_0942.

Name of this pathway: Glycerophospholipid metabolism - Pseudomonas sp. StFLB209
KEGG pathway pses00564
Class: Metabolism > Lipid metabolism

## Modules complete in this genome
* Phosphatidylethanolamine (PE) biosynthesis, PA => PS => PE (M00093)
